# Chromatin organisation > post-translational histone modification > histone lysine methylation > JmjC group histone demethylase activities > histone demethylase (KDM5)

Organism: Phyllostachys edulis
Source: MapMan bin assignment (PLAZA 5.0)

Genes assigned to this bin (2):
- PH02Gene38685
- PH02Gene19489

Identifier: 12.3.3.8.2
Parent bin: Chromatin organisation > post-translational histone modification > histone lysine methylation > JmjC group histone demethylase activities
